# Coenzyme metabolism > S-adenosyl methionine (SAM) cycle > S-adenosyl methionine synthetase

Organism: Magnolia biondii
Source: MapMan bin assignment (PLAZA 5.0)

Genes assigned to this bin (3):
- MBI19_g32718_MAGBIO
- MBI19_g32720_MAGBIO
- MBI18_g09626_MAGBIO

Identifier: 7.3.1
Parent bin: Coenzyme metabolism > S-adenosyl methionine (SAM) cycle
